Cell wall organisation > hemicellulose > xyloglucan > biosynthesis > 1,2-beta-galactosyltransferase (MUR3)
Erigeron canadensis, MapMan bin assignment (PLAZA 5.0)

Identifier: 21.2.1.1.3
Parent bin: Cell wall organisation > hemicellulose > xyloglucan > biosynthesis

Genes assigned to this bin (2):
- ECA247G1438
- ECA248G0215
